Carbon fixation pathways in prokaryotes - Emergencia timonensis
KEGG pathway etm00720
Organism: Emergencia timonensis (Prokaryotes > Bacteria > Clostridia > Emergencia)
Derived from the reference map by orthology, which does not show that the pathway is active here.
Class: Metabolism > Energy metabolism

[Phosphate acetyltransferase-acetate kinase pathway, acetyl-CoA => acetate (module M00579, complete in this genome)]
(1) Acetyl-CoA <=> Acetyl phosphate. Acetyl-CoA + Orthophosphate <=> CoA + Acetyl phosphate (R00230, EC 2.3.1.8). Catalysed by putative phosphotransacetylase: CE91St48_24620.
(2) Acetyl phosphate <=> Acetate. ATP + Acetate <=> ADP + Acetyl phosphate (R00315, EC 2.7.2.1). Catalysed by acetate kinase: ackA (CE91St48_18720).

[Further reactions]
* Acetyl-CoA => Malonyl-CoA. ATP + Acetyl-CoA + HCO3- <=> ADP + Orthophosphate + Malonyl-CoA (R00742, EC 6.4.1.2). Catalysed by acetyl-CoA carboxylase, biotin carboxylase subunit: accC (CE91St48_09870); acetyl-CoA carboxylase carboxyl transferase subunit alpha: accA (CE91St48_09890); acetyl-CoA carboxylase carboxyl transferase subunit beta: accD (CE91St48_09880); acetyl-CoA carboxylase biotin carboxyl carrier protein: CE91St48_09860.
* Fumarate <=> (S)-Malate. (S)-Malate <=> Fumarate + H2O (R01082, EC 4.2.1.2). Catalysed by fumarate hydratase, class II: fumC (CE91St48_12910).
* 4-Hydroxybutyryl-CoA => Crotonoyl-CoA. 4-Hydroxybutyryl-CoA <=> Crotonoyl-CoA + H2O (R10782, EC 4.2.1.120). Catalysed by 4-hydroxybutyryl-CoA dehydratase / vinylacetyl-CoA-Delta-isomerase: abfD_2 (CE91St48_25600), abfD_3 (CE91St48_33910), abfD_1 (CE91St48_13840), CE91St48_30890.
* Acetoacetyl-CoA => Acetyl-CoA. 2 Acetyl-CoA <=> CoA + Acetoacetyl-CoA (R00238, EC 2.3.1.9). Catalysed by acetyl-CoA C-acetyltransferase: thl_1 (CE91St48_05510), CE91St48_25520, CE91St48_13730, thl_2 (CE91St48_30880).
* Acetyl-CoA => Pyruvate. 2 Reduced ferredoxin + Acetyl-CoA + CO2 + 2 H+ <=> 2 Oxidized ferredoxin + Pyruvate + CoA (R01196, EC 1.2.7.1, 1.2.7.11). Catalysed by pyruvate ferredoxin oxidoreductase alpha subunit: CE91St48_31610; pyruvate ferredoxin oxidoreductase beta subunit: CE91St48_31600; pyruvate ferredoxin oxidoreductase delta subunit: CE91St48_31620; pyruvate ferredoxin oxidoreductase gamma subunit: CE91St48_31630; 2-oxoglutarate/2-oxoacid ferredoxin oxidoreductase subunit alpha: CE91St48_06360, CE91St48_01500; 2-oxoglutarate/2-oxoacid ferredoxin oxidoreductase subunit beta: CE91St48_06370, korB (CE91St48_01490), CE91St48_01540; pyruvate-ferredoxin/flavodoxin oxidoreductase: CE91St48_34030, nifJ2_1 (CE91St48_34680), nifJ2_2 (CE91St48_36820).
* Acetyl-CoA => Pyruvate. Pyruvate + CoA + Oxidized flavodoxin <=> Acetyl-CoA + CO2 + Reduced flavodoxin (R10866, EC 1.2.8.1). Catalysed by pyruvate-ferredoxin/flavodoxin oxidoreductase: CE91St48_34030, nifJ2_1, nifJ2_2.
* Pyruvate => Phosphoenolpyruvate. ATP + Pyruvate + Orthophosphate <=> AMP + Phosphoenolpyruvate + Diphosphate (R00206, EC 2.7.9.1). Catalysed by pyruvate, orthophosphate dikinase: ppdK (CE91St48_29150).
* Pyruvate => Oxaloacetate. ATP + Pyruvate + HCO3- <=> ADP + Orthophosphate + Oxaloacetate (R00344, EC 6.4.1.1). Catalysed by pyruvate carboxylase: pykA (CE91St48_28720).
* Succinyl-CoA => 2-Oxoglutarate. 2 Reduced ferredoxin + Succinyl-CoA + CO2 + 2 H+ <=> 2 Oxidized ferredoxin + 2-Oxoglutarate + CoA (R01197, EC 1.2.7.11, 1.2.7.3). Catalysed by 2-oxoglutarate/2-oxoacid ferredoxin oxidoreductase subunit alpha: CE91St48_06360, CE91St48_01500; 2-oxoglutarate/2-oxoacid ferredoxin oxidoreductase subunit beta: CE91St48_06370, korB, CE91St48_01540; 2-oxoglutarate ferredoxin oxidoreductase subunit delta: CE91St48_06350, CE91St48_01510, CE91St48_01520; 2-oxoglutarate ferredoxin oxidoreductase subunit gamma: CE91St48_06380, CE91St48_01480, CE91St48_01550.
* Isocitrate => cis-Aconitate. Isocitrate <=> cis-Aconitate + H2O (R01900, EC 4.2.1.3). Catalysed by aconitate hydratase: CE91St48_30700.
* cis-Aconitate => Citrate. Citrate <=> cis-Aconitate + H2O (R01325, EC 4.2.1.3). Catalysed by aconitate hydratase: CE91St48_30700.
* Formate + Tetrahydrofolate => 10-Formyltetrahydrofolate. Tetrahydrofolate + Formate + ATP <=> ADP + Orthophosphate + 10-Formyltetrahydrofolate (R00943, EC 6.3.4.3). Catalysed by formate--tetrahydrofolate ligase: CE91St48_22580.
* 10-Formyltetrahydrofolate => 5,10-Methenyltetrahydrofolate. 5,10-Methenyltetrahydrofolate + H2O <=> 10-Formyltetrahydrofolate + H+ (R01655, EC 3.5.4.9). Catalysed by methylenetetrahydrofolate dehydrogenase (NADP+) / methenyltetrahydrofolate cyclohydrolase: folD (CE91St48_22450); methenyltetrahydrofolate cyclohydrolase: CE91St48_01380, CE91St48_22460.
* 5,10-Methenyltetrahydrofolate => 5,10-Methylenetetrahydrofolate. 5,10-Methylenetetrahydrofolate + NADP+ <=> 5,10-Methenyltetrahydrofolate + NADPH (R01220, EC 1.5.1.5). Catalysed by methylenetetrahydrofolate dehydrogenase (NADP+) / methenyltetrahydrofolate cyclohydrolase: folD.
* 5,10-Methylenetetrahydrofolate => 5-Methyltetrahydrofolate. 5-Methyltetrahydrofolate + NAD+ <=> 5,10-Methylenetetrahydrofolate + NADH + H+ (R07168, EC 1.5.1.54). Catalysed by methylenetetrahydrofolate reductase (NADH): metF (CE91St48_18370).

[Modules complete in this genome]
* Phosphate acetyltransferase-acetate kinase pathway, acetyl-CoA => acetate (M00579)
